Organism: Desulfocurvibacter africanus sub africanus Walvis Bay, genome GCF_000212675.2 (Thermodesulfobacteriota); 11 of 11 orthologous groups of one pathway present.

- MurA, UDP-N-acetylglucosamine enolpyruvyl transferase (COG0766; EC 2.5.1.7): DESAF_RS00335 (WP_014258309.1, 416 aa)
- MurB, UDP-N-acetylmuramate dehydrogenase (COG0812; 1.3.1.98): DESAF_RS17060 (WP_014261311.1, 296 aa)
- MurC, UDP-N-acetylmuramate-alanine ligase (COG0773; EC 6.3.2.8): DESAF_RS17065 (WP_005987955.1, 454 aa)
- MurD, UDP-N-acetylmuramoylalanine-D-glutamate ligase (COG0771; EC 6.3.2.9): DESAF_RS17080 (WP_014261314.1, 435 aa)
- MurE, UDP-N-acetylmuramyl tripeptide synthase (COG0769; EC 6.3.2.13): DESAF_RS17095 (WP_014261317.1, 485 aa)
- MurF, UDP-N-acetylmuramyl pentapeptide synthase (COG0770; EC 6.3.2.10): DESAF_RS17090 (WP_014261316.1, 468 aa)
- Rfe, UDP-N-acetylmuramyl pentapeptide phosphotransferase/UDP-N-acetylglucosamine-1-phosphate transferase (COG0472; EC 2.7.8.13): DESAF_RS17085 (WP_014261315.1, 358 aa)
- MurG, UDP-N-acetylglucosamine:LPS N-acetylglucosamine transferase (COG0707; EC 2.4.1.227): DESAF_RS17070 (WP_014261312.1, 359 aa)
- MurI, Glutamate racemase (COG0796; EC 5.1.1.3): DESAF_RS18105 (WP_014261505.1, 282 aa)
- DdlA, D-alanine-D-alanine ligase (COG1181; EC 6.3.2.4): DESAF_RS00675 (WP_014258364.1, 306 aa), DESAF_RS10450 (WP_014260156.1, 341 aa), DESAF_RS10455 (WP_014260157.1, 339 aa)
- Alr, Alanine racemase (COG0787; EC 5.1.1.1): DESAF_RS14670 (WP_014260894.1, 379 aa)

Pathway or system: Mureine biosynthesis.
